A KEGG organism pathway
Organism: Thermocaproicibacter melissae (Prokaryotes > Bacteria > Clostridia > Thermocaproicibacter)
The steps and any description are KEGG's general ones. This genome's genes are matched to them by orthology.

[Reactions]
* L-Formylkynurenine => L-Kynurenine. L-Formylkynurenine + H2O <=> Formate + L-Kynurenine (R01959, EC 3.5.1.9). Catalysed by arylformamidase: NOG13_06640.
* Formylanthranilate => Anthranilate. Formylanthranilate + H2O <=> Formate + Anthranilate (R00988, EC 3.5.1.9). Catalysed by arylformamidase: NOG13_06640.
* Acetoacetyl-CoA => Acetyl-CoA. 2 Acetyl-CoA <=> CoA + Acetoacetyl-CoA (R00238, EC 2.3.1.9). Catalysed by acetyl-CoA C-acetyltransferase: NOG13_02160.
* 5-Hydroxy-N-formylkynurenine => 5-Hydroxykynurenine. 5-Hydroxy-N-formylkynurenine + H2O <=> 5-Hydroxykynurenine + Formate (R04911, EC 3.5.1.9). Catalysed by arylformamidase: NOG13_06640.

The pathway described above: Tryptophan metabolism - Thermocaproicibacter melissae
KEGG pathway tmel00380
Class: Metabolism > Amino acid metabolism
